Organism: Solanum lycopersicum
Source: MapMan bin assignment (PLAZA 5.0)

Genes assigned to this bin (10):
Solyc07g005655.1 Solyc05g012177.1 Solyc10g074443.1 Solyc01g017870.2 Solyc10g074465.1 Solyc05g012172.1 Solyc05g012170.3 Solyc10g074447.1 Solyc05g012173.1 Solyc07g150139.1

MapMan bin: External stimuli response > pathogen > defense mechanisms > defensin activities > defensin (PDF3)
Identifier: 26.9.3.2.3
Parent bin: External stimuli response > pathogen > defense mechanisms > defensin activities
